Tricarboxylic acid cycle in Sulfitobacter undariae

Class: Carbohydrate metabolism. Proteins placed by automatic annotation (unreviewed entries).

Sub-pathway: isocitrate from oxaloacetate
Step 1 of 2: citrate synthase (unknown stereospecificity) (EC 2.3.3.16); citrate (Si)-synthase (EC 2.3.3.1). Genes: GGR95_001437 (A0A7W6E5E1)
  oxaloacetate + acetyl-CoA + H2O = citrate + CoA + H(+) [RHEA:16845]
Step 2 of 2: aconitate hydratase (EC 4.2.1.3); 2-methylisocitrate dehydratase (EC 4.2.1.99). Genes: GGR95_003020 (A0A7W6E5Z8)
  citrate = D-threo-isocitrate [RHEA:10336]
  (2S,3R)-3-hydroxybutane-1,2,3-tricarboxylate = 2-methyl-cis-aconitate + H2O [RHEA:17941]

Sub-pathway: succinate from succinyl-CoA (ligase route)
Step 1 of 1: succinate--CoA ligase (ADP-forming) (EC 6.2.1.5); succinate--CoA ligase (GDP-forming) (EC 6.2.1.4). Genes: sucD (GGR95_002674, A0A7W6EC27)
  succinate + ATP + CoA = succinyl-CoA + ADP + phosphate [RHEA:17661]
  GTP + succinate + CoA = succinyl-CoA + GDP + phosphate [RHEA:22120]
Step 1 of 1: succinate--CoA ligase (ADP-forming) (EC 6.2.1.5); succinate--CoA ligase (GDP-forming) (EC 6.2.1.4); malate--CoA ligase (EC 6.2.1.9). Genes: sucC (GGR95_002675, A0A7W6EAF6)
  succinate + ATP + CoA = succinyl-CoA + ADP + phosphate [RHEA:17661]
  GTP + succinate + CoA = succinyl-CoA + GDP + phosphate [RHEA:22120]
  (S)-malate + ATP + CoA = (S)-malyl-CoA + ADP + phosphate [RHEA:26193]

Sub-pathway: fumarate from succinate (eukaryal route)
Step 1 of 1: succinate dehydrogenase (EC 1.3.5.1). Genes: GGR95_002686 (A0A7W6E7T3), GGR95_002689 (A0A7W6EC37)
  a quinone + succinate = fumarate + a quinol [RHEA:40523]

Sub-pathway: (S)-malate from fumarate
Step 1 of 1: fumarate hydratase (EC 4.2.1.2). Genes: fumC (GGR95_001612, A0A7W6E3A6)
  (S)-malate = fumarate + H2O [RHEA:12460]

Not placed at a step:
Other members. Genes: GGR95_002685 (A0A7W6E5D9)
